# Chromatin organisation > post-translational histone modification > histone lysine methylation > class-I histone methyltransferase activities > PRC2 histone methylation complex > VRN/FIS/EMF core subcomplexes > component EMF2/VRN2/FIS2

Organism: Sorghum bicolor
Source: MapMan bin assignment (PLAZA 5.0)

Genes assigned to this bin (3):
- LOC8086238 (polycomb group protein EMBRYONIC FLOWER 2)
- LOC110432499 (polycomb group protein EMBRYONIC FLOWER 2-like)
- LOC8066000 (polycomb group protein EMBRYONIC FLOWER 2)

Identifier: 12.3.3.2.1.1.3
Parent bin: Chromatin organisation > post-translational histone modification > histone lysine methylation > class-I histone methyltransferase activities > PRC2 histone methylation complex > VRN/FIS/EMF core subcomplexes
